# Cell cycle organisation > cell cycle control > cyclin-dependent regulation > cyclin-dependent protein kinase complex > catalytic component CDKD

Organism: Miscanthus sinensis
Source: MapMan bin assignment (PLAZA 5.0)

Genes assigned to this bin (2):
- Misin16G130000
- Misin17G130200

Identifier: 13.1.1.2.4
Parent bin: Cell cycle organisation > cell cycle control > cyclin-dependent regulation > cyclin-dependent protein kinase complex
